One subsystem of Pseudogracilibacillus_sp__MAG_01__testmultiplegenomes_RAST_fbamodel_SEED_model (TheMEMOLab/SalmonMicrobialGenomeAtlas_SMGA), a genome-scale metabolic model of Pseudogracilibacillus sp.: 20 reactions and 9 genes.
The model file names no subsystems; reactions are grouped by the subsystem or pathway that their identifiers have in BiGG, VMH, KEGG or MetaCyc, so a group may be only a fragment of its pathway.

1. Uroporphyrinogen I carboxy-lyase, EC 4.1.1.37
   4 H+ + UroporphyrinogenI → 4 CO2 + CoproporphyrinogenI  (cytosol_0)
   Genes: Pseudogracilibacillus_sp._MAG_01__testmultiplegenomes.RAST.CDS.404 or Pseudogracilibacillus_sp._MAG_01__testmultiplegenomes.RAST.CDS.1225

2. ATP:cob(I)yrinic acid-a,c-diamide Cobeta-adenosyltransferase, EC 2.5.1.17
   ATP + H+ + Cob(I)yrinate diamide → Triphosphate + Adenosyl cobyrinate diamide  (cytosol_0)
   Genes: Pseudogracilibacillus_sp._MAG_01__testmultiplegenomes.RAST.CDS.662

3. 5 aminolevulinate hydro lyase adding 5 aminolevulinate and cyclizing porphobilinogen forming, EC 4.2.1.24
   2 5-Aminolevulinate → 2 H2O + H+ + Porphobilinogen  (cytosol_0)
   Genes: Pseudogracilibacillus_sp._MAG_01__testmultiplegenomes.RAST.CDS.1469

4. porphobilinogen 4 2 carboxyethyl 3 carboxymethylpyrrol 2 ylmethyltransferase hydrolysing, EC 2.5.1.61, 4.3.1.8
   H2O + 4 Porphobilinogen → 4 NH3 + Hydroxymethylbilane  (cytosol_0)
   Genes: Pseudogracilibacillus_sp._MAG_01__testmultiplegenomes.RAST.CDS.1467

5. Hydroxymethylbilane hydro-lyase(cyclizing), EC 4.2.1.75
   Hydroxymethylbilane ⇌ H2O + UroporphyrinogenIII  (cytosol_0)
   Genes: Pseudogracilibacillus_sp._MAG_01__testmultiplegenomes.RAST.CDS.1468

6. Uroporphyrinogen-III carboxy-lyase, EC 4.1.1.37
   4 H+ + UroporphyrinogenIII → 4 CO2 + CoproporphyrinogenIII  (cytosol_0)
   Genes: Pseudogracilibacillus_sp._MAG_01__testmultiplegenomes.RAST.CDS.1225 or Pseudogracilibacillus_sp._MAG_01__testmultiplegenomes.RAST.CDS.404

7. S-Adenosyl-L-methionine:uroporphyrin-III C-methyltransferase, EC 2.1.1.107
   2 S-Adenosyl-L-methionine + UroporphyrinogenIII → H+ + Precorrin 2 + 2 S-Adenosyl-homocysteine  (cytosol_0)
   Genes: unknown gene

8. S-Adenosyl-L-methionine:uroporphyrin-III C-methyltransferase, EC 1.3.1.76
   NAD + Precorrin 2 → Sirohydrochlorin + 2 H+ + NADH  (cytosol_0)
   Genes: unknown gene

9. S-Adenosyl-L-methionine:uroporphyrin-III C-methyltransferase, EC 4.99.1.4
   Fe2+ + Sirohydrochlorin → Siroheme + 2 H+  (cytosol_0)
   Genes: unknown gene

10. (S)-4-Amino-5-oxopentanoate 4,5-aminomutase, EC 5.4.3.8
   5-Aminolevulinate ⇌ L-Glutamate1-semialdehyde  (cytosol_0)
   Genes: Pseudogracilibacillus_sp._MAG_01__testmultiplegenomes.RAST.CDS.1201

11. ATP:cobinamide Cobeta-adenosyltransferase, EC 2.5.1.17
   ATP + H+ + Cobinamide → Triphosphate + Adenosyl cobinamide  (cytosol_0)
   Genes: Pseudogracilibacillus_sp._MAG_01__testmultiplegenomes.RAST.CDS.662

12. adenosylcobinamide amidohydrolase, EC 3.5.1.90
   1-Aminopropan-2-ol + Adenosylcobyric acid ⇌ H2O + Adenosyl cobinamide  (cytosol_0)
   Genes: Pseudogracilibacillus_sp._MAG_01__testmultiplegenomes.RAST.CDS.925

13. Adenosyl cobinamide kinase, EC 2.7.1.156
   Adenosyl cobinamide + ATP → Adenosyl cobinamide phosphate + H+ + ADP  (cytosol_0)
   Genes: unknown gene

14. Adenosyl cobinamide phosphate guanyltransferase, EC 2.7.7.62
   Adenosyl cobinamide phosphate + GTP → H+ + Adenosylcobinamide-GDP + PPi  (cytosol_0)
   Genes: unknown gene

15. Adenosylcobalamin 5'-phosphate synthase, EC 2.7.8.26
   alpha-Ribazole + Adenosylcobinamide-GDP → Calomide + GMP + H+  (cytosol_0)
   Genes: unknown gene

16. Protoporphyrinogen-IX:oxygen oxidoreductase, EC 1.3.3.4
   3 O2 + 2 ProtoporphyrinogenIX → 6 H2O + 2 Protoporphyrin  (cytosol_0)
   Genes: Pseudogracilibacillus_sp._MAG_01__testmultiplegenomes.RAST.CDS.1227

17. ATP:cob(I)alamin Co-beta-adenosyltransferase, EC 2.5.1.17
   ATP + Cbl → Calomide + Triphosphate  (cytosol_0)
   Genes: Pseudogracilibacillus_sp._MAG_01__testmultiplegenomes.RAST.CDS.662

18. protoporphyrinogen oxidase, EC 1.3.3.4
   3 O2 + ProtoporphyrinogenIX → 3 H2O2 + Protoporphyrin  (cytosol_0)
   Genes: Pseudogracilibacillus_sp._MAG_01__testmultiplegenomes.RAST.CDS.1227

19. Nicotinate nucleotide dimethylbenzimidazole phospho D ribosyltransferase, EC 2.4.2.21
   Nicotinate ribonucleotide + Dimethylbenzimidazole → alpha-Ribazole 5'-phosphate + Niacin + H+  (cytosol_0)
   Genes: unknown gene

20. alpha-ribazole 5-phosphate phosphatase, EC 3.1.3.73
   alpha-Ribazole 5'-phosphate + H2O → Phosphate + alpha-Ribazole  (cytosol_0)
   Genes: unknown gene

Subsystem: Porphyrin and chlorophyll metabolism